Glycine biosynthesis in Pseudoxanthomonas indica

Class: Amino-acid biosynthesis. Proteins placed by automatic annotation (unreviewed entries).

Sub-pathway: glycine from L-serine
Step 1 of 1: glycine hydroxymethyltransferase (EC 2.1.2.1). Genes: glyA (SAMN06296058_2440, A0A1T5LFQ0)
  (6R)-5,10-methylene-5,6,7,8-tetrahydrofolate + glycine + H2O = (6S)-5,6,7,8-tetrahydrofolate + L-serine [RHEA:15481]
